Organism: Roseospira navarrensis. Proteins placed by automatic annotation (unreviewed entries).

Sub-pathway: thiamine phosphate from 4-amino-2-methyl-5-diphosphomethylpyrimidine and 4-methyl-5-(2-phosphoethyl)-thiazole
Step 1 of 1: thiamine phosphate synthase (EC 2.5.1.3). Genes: thiE (GHC57_16135, A0A7X2D449)
  4-methyl-5-(2-phosphooxyethyl)-thiazole + 4-amino-2-methyl-5-(diphosphooxymethyl)pyrimidine + H(+) = thiamine phosphate + diphosphate [RHEA:22328]
  2-(2-carboxy-4-methylthiazol-5-yl)ethyl phosphate + 4-amino-2-methyl-5-(diphosphooxymethyl)pyrimidine + 2 H(+) = thiamine phosphate + CO2 + diphosphate [RHEA:47848]
  2-[(2R,5Z)-2-carboxy-4-methylthiazol-5(2H)-ylidene]ethyl phosphate + 4-amino-2-methyl-5-(diphosphooxymethyl)pyrimidine + 2 H(+) = thiamine phosphate + CO2 + diphosphate [RHEA:47844]

Sub-pathway: thiamine diphosphate from thiamine phosphate
Step 1 of 1: thiamine-phosphate kinase (EC 2.7.4.16). Genes: thiL (GHC57_00830, A0A7X1ZAM3)
  thiamine phosphate + ATP = thiamine diphosphate + ADP [RHEA:15913]

Not placed at a step:
Member: phosphomethylpyrimidine synthase (EC 4.1.99.17). Genes: thiC (GHC57_12045, A0A7X1ZET3)
  5-amino-1-(5-phospho-beta-D-ribosyl)imidazole + S-adenosyl-L-methionine = 4-amino-2-methyl-5-(phosphooxymethyl)pyrimidine + CO + 5'-deoxyadenosine + formate + L-methionine + 3 H(+) [RHEA:24840]
Member: thiazole synthase (EC 2.8.1.10). Genes: thiS (GHC57_15560, A0A7X1ZGK2)
  [ThiS sulfur-carrier protein]-C-terminal-Gly-aminoethanethioate + 2-iminoacetate + 1-deoxy-D-xylulose 5-phosphate = [ThiS sulfur-carrier protein]-C-terminal Gly-Gly + 2-[(2R,5Z)-2-carboxy-4-methylthiazol-5(2H)-ylidene]ethyl phosphate + 2 H2O + H(+) [RHEA:26297]
Member: aminopyrimidine aminohydrolase (EC 3.5.99.2). Genes: tenA (GHC57_06685, A0A7X2D426)
  4-amino-5-aminomethyl-2-methylpyrimidine + H2O = 4-amino-5-hydroxymethyl-2-methylpyrimidine + NH4(+) [RHEA:31799]
  thiamine + H2O = 5-(2-hydroxyethyl)-4-methylthiazole + 4-amino-5-hydroxymethyl-2-methylpyrimidine + H(+) [RHEA:17509]
Other members. Genes: thiD (GHC57_07195, A0A7X1ZF81)

Pathway: thiamine diphosphate biosynthesis (cofactor biosynthesis) in Roseospira navarrensis.
